MapMan bin: RNA processing > RNA modification > tRNA maturation > A-to-I RNA editing
Species: Oryza sativa Japonica Group
Database: MapMan bin assignment (MapMan store resource 541)
Identifier: 16.2.4.10
Parent bin: RNA processing > RNA modification > tRNA maturation
Child terms with annotated genes: RNA processing > RNA modification > tRNA maturation > A-to-I RNA editing > tRNA adenosine deaminase (TAD1) (1); RNA processing > RNA modification > tRNA maturation > A-to-I RNA editing > TAD2-TAD3 tRNA adenosine deaminase complex (2)

RNA processing > RNA modification > tRNA maturation > A-to-I RNA editing > tRNA adenosine deaminase (TAD1) (1):
- LOC4337445 (tRNA-specific adenosine deaminase TAD1)

RNA processing > RNA modification > tRNA maturation > A-to-I RNA editing > TAD2-TAD3 tRNA adenosine deaminase complex (2):
LOC4332682 LOC4346442
